Gluconeogenesis in Duganella fentianensis

Class: Carbohydrate biosynthesis. Proteins placed by automatic annotation (unreviewed entries).

Member: phosphoenolpyruvate carboxykinase (GTP) (EC 4.1.1.32). Genes: pckG (GTP23_13625, A0A845HY12)
  oxaloacetate + GTP = phosphoenolpyruvate + GDP + CO2 [RHEA:10388]
Member: pyruvate, water dikinase (EC 2.7.9.2). Genes: ppsA (GTP23_11020, A0A845I3W7)
  pyruvate + ATP + H2O = phosphoenolpyruvate + AMP + phosphate + 2 H(+) [RHEA:11364]
Member: glucose-6-phosphate isomerase (EC 5.3.1.9). Genes: pgi (GTP23_04285, A0A845I0N8)
  alpha-D-glucose 6-phosphate = beta-D-fructose 6-phosphate [RHEA:11816]
Member: triose-phosphate isomerase (EC 5.3.1.1). Genes: tpiA (GTP23_08955, A0A845HVZ3)
  D-glyceraldehyde 3-phosphate = dihydroxyacetone phosphate [RHEA:18585]
